A KEGG organism pathway
Organism: Micromonospora tulbaghiae (Prokaryotes > Bacteria > Actinomycetota > Micromonospora)
Projected from a reference pathway through KEGG orthologs, so not all of it need apply to this organism.

Genes
* CSH63_26200: N-acetylmuramoyl-L-alanine amidase [K01448; EC 3.5.1.28]
* CSH63_26785: peptidylprolyl isomerase [K03767; EC 5.2.1.8]

The pathway described above: Cationic antimicrobial peptide (CAMP) resistance - Micromonospora tulbaghiae
KEGG pathway mtua01503
Class: Human Diseases > Drug resistance: antimicrobial
